EMBL GEMs Kaistia soli DSM 19436: Alanine and Aspartate Metabolism
Organism: Kaistia soli DSM 19436
8 reactions and 11 genes.
The model file names no subsystems; reactions are grouped by the subsystem or pathway that their identifiers have in BiGG, VMH, KEGG or MetaCyc, so a group may be only a fragment of its pathway.

- L-Alanine <=> D-Alanine in the cytosol. Alanine racemase (EC 5.1.1.1), encoded by WP_073052647.1.
- 2-Oxoglutarate + L-Alanine <=> L-Glutamate + Pyruvate in the cytosol. L-alanine transaminase (EC 2.6.1.2), encoded by WP_073054484.1 or WP_073056745.1.
- 2-Oxoglutarate + L-Aspartate <=> L-Glutamate + Oxaloacetate in the cytosol. Aspartate transaminase (EC 2.6.1.1), encoded by WP_073051311.1 or WP_073052331.1 or WP_073052822.1 or WP_073057809.1 or WP_073057829.1 or WP_084527536.1.
- L-Alanine + Oxaloacetate <=> L-Aspartate + Pyruvate in the cytosol. E L-alanine-alpha-keto acid aminotransferase (EC 2.6.1.12), encoded by WP_073057809.1.
- L-Aspartate + ATP + Ammonium => AMP + L-Asparagine + H+ + Diphosphate in the cytosol. Asparagine synthetase (EC 6.3.1.1), encoded by WP_073050844.1.
- L-Asparagine + H2O => L-Aspartate + Ammonium in the cytosol. L-asparaginase (EC 3.5.1.38), encoded by WP_073050844.1.
- L-Aspartate + H2O + O2 => Hydrogen peroxide + Ammonium + Oxaloacetate in the cytosol. L-aspartate oxidase (EC 1.4.3.2), encoded by WP_073054712.1.
- L-Asparagine + H2O => L-Aspartate + Ammonium in the periplasm. L-asparaginase (EC 3.5.1.38), encoded by WP_073050844.1.